Organism: Equus caballus

Receptors in cell-cell communication lists:
- IL10RB: listed by ConnectomeDB2025; inferred from the human pair; PMID 20061404
- IL20RA: listed by ConnectomeDB2025; inferred from the human pair; PMID 11564763, 11706020, 12351624, 20061404
- IL20RB: listed by ConnectomeDB2025; inferred from the human pair; PMID 11564763, 11706020, 12351624, 20061404
- IL22RA1: listed by ConnectomeDB2025; inferred from the human pair; PMID 11564763, 11706020, 12351624

Ligand: IL24